L-serine biosynthesis in Halorubrum persicum

Class: Amino-acid biosynthesis. Proteins placed by automatic annotation (unreviewed entries).

Sub-pathway: L-serine from 3-phospho-D-glycerate
Step 1 of 3: phosphoglycerate dehydrogenase (EC 1.1.1.95). Genes: DJ69_04100 (A0A2G1WLR3)
  (2R)-3-phosphoglycerate + NAD(+) = 3-phosphooxypyruvate + NADH + H(+) [RHEA:12641]

Not placed at a step:
Other members. Genes: DJ69_11380 (A0A2G1WHM7)
